Organism: Allium sativum
Source: MapMan bin assignment (PLAZA 5.0)

Genes assigned to this bin (4):
Asa8G04610, Asa2G01938, Asa3G05104, Asa6G01026

MapMan bin: Protein biosynthesis > ribosome biogenesis > small ribosomal subunit (SSU) > SSU proteome > component RPS10
Identifier: 17.1.3.1.11
Parent bin: Protein biosynthesis > ribosome biogenesis > small ribosomal subunit (SSU) > SSU proteome
